Clusters of the STRING functional association network
Organism: Bacillus spizizenii TU-B-10

Nucleoside metabolic process, and Nucleoside kinase activity: dck, dgk, tilS, hpt, GYO_RS26635, guaD, ade, deoD, GYO_RS33905, cdd, udk, apt, GYO_RS38385, upp, GYO_RS42245, GYO_RS26010
Ribosomal subunit: rpsL, rpsG, GYO_0139, rpsJ, rplC, rplD, rplW, rplB, rplV, rpsC, GYO_0149, rpmC, rpsQ, rplN, rplX, rplE, rpsH, rplF, rplR, rpsE, rpmD, rplO, rpsM, rpsD
5-Nucleotidase/apyrase, and Phosphorylase superfamily: GYO_RS26635, deoD, GYO_RS33905, cdd, GYO_RS38385, GYO_RS42245
Small ribosomal subunit, and Ribosome disassembly: rpsL, rpsG, GYO_0139, rpsJ, rplD, rplB, rpsC, rpsQ, rplN, rplE, rpsE, rpsM, rpsD
Adenine metabolic process, and Guanine metabolic process: tilS, hpt, guaD, ade, apt, GYO_RS26010
Small ribosomal subunit, and Large ribosomal subunit rRNA binding: rpsJ, rplD, rpsC, rpsQ, rplN, rplE, rpsM
Pyrimidine deoxyribonucleotide biosynthetic process, and Deoxynucleoside kinase activity: tmk, dut, thyA, comEB, tdk
Purine nucleobase metabolic process: allB, pucR, pucJ, pucL, uraH, pucE, pucD, pucC, pucB, GYO_RS38485, allC, ncs1
Allantoin metabolic process, and Purine metabolism: allB, pucR, pucJ, pucL, uraH, allC
Hypoxanthine catabolic process: pucE, pucD, pucC, pucB, GYO_RS38485
Amino-acid biosynthesis, and Aromatic amino acid family metabolic process: pabA, GYO_RS23735, aroK, GYO_RS24600, GYO_RS24770, serC, ilvA, ilvD, aroE, tyrA, hisC, trpA, trpB, trpF, trpC, trpD, trpE, aroH, aroB, aroF, serA, aroD, GYO_RS35200, pheA, thrR, leuD, leuC, leuB, leuA, ilvC, ilvN, ilvB, hisJ, aroA, thrB, thrC, hom, GYO_3552, GYO_RS38505, GYO_RS39745, GYO_RS39750, yvcA, hisI, hisF, hisA, hisH, hisB, hisD, hisG, hisZ, malS, GYO_RS41815
Aromatic amino acid family metabolic process, and Histidine biosynthesis: pabA, aroK, aroE, tyrA, hisC, trpA, trpB, trpF, trpC, trpD, trpE, aroH, aroB, aroF, aroD, pheA, thrR, hisJ, aroA, GYO_3552, GYO_RS38505, GYO_RS39745, GYO_RS39750, yvcA, hisI, hisF, hisA, hisH, hisB, hisD, hisG, hisZ
Aromatic amino acid family metabolic process: pabA, aroK, aroE, tyrA, hisC, trpA, trpB, trpF, trpC, trpD, trpE, aroH, aroB, aroF, aroD, pheA, thrR, aroA, GYO_3552, GYO_RS38505
Aromatic amino acid family metabolic process: pabA, aroK, aroE, tyrA, hisC, trpA, trpB, trpF, trpC, trpD, trpE, aroB, aroF, aroD, aroA
Tryptophan biosynthesis: pabA, trpA, trpB, trpF, trpC, trpD, trpE
Chorismate biosynthetic process: aroK, aroE, aroB, aroF, aroD, aroA
Histidine biosynthesis, and Aminopeptidase activity: hisJ, GYO_RS39745, GYO_RS39750, yvcA, hisI, hisF, hisA, hisH, hisB, hisD, hisG, hisZ
Histidine biosynthesis: hisI, hisF, hisA, hisH, hisB, hisD
Branched-chain amino acid biosynthesis, and Serine biosynthesis: GYO_RS23735, GYO_RS24600, GYO_RS24770, serC, ilvA, ilvD, serA, GYO_RS35200, leuD, leuC, leuB, leuA, ilvC, ilvN, ilvB, thrB, thrC, hom, malS, GYO_RS41815
Valine, leucine and isoleucine biosynthesis: GYO_RS23735, GYO_RS24600, ilvA, ilvD, leuD, leuC, leuB, leuA, ilvC, ilvN, ilvB, GYO_RS41815
Leucine biosynthesis, and Acetolactate synthase activity: leuD, leuC, leuB, leuA, ilvC, ilvN, ilvB
Threonine biosynthesis, and Serine biosynthesis: serC, serA, GYO_RS35200, thrB, thrC, hom
Diaminopimelate metabolic process, and Asparagine metabolic process: GYO_RS23900, yclM, GYO_RS25110, GYO_RS27625, asnO, GYO_RS29925, dapH, GYO_RS30020, asd, dapG, dapA, aspB, dapB, lysA, aspA, ansA, GYO_RS35195, lysC, pepV, asnB, dapF, racX, GYO_RS39545, GYO_RS39550, ldh
Diaminopimelate metabolic process: yclM, GYO_RS25110, GYO_RS29925, dapH, asd, dapG, dapA, dapB, lysA, lysC, dapF
Lysine biosynthesis: GYO_RS25110, dapA, dapB, lysA, dapF
Mixed, incl. Asparagine metabolic process, and L-aspartate:2-oxoglutarate aminotransferase activity: GYO_RS23900, GYO_RS27625, asnO, aspB, aspA, ansA, GYO_RS35195, asnB, racX, GYO_RS39545, GYO_RS39550, ldh
Asparagine metabolic process, and Fumarase C C-terminus: GYO_RS23900, asnO, aspA, ansA, GYO_RS35195, asnB
Mixed, incl. Cellular modified amino acid biosynthetic process, and Riboflavin metabolic process: coaX, pabC, folP, folB, folK, GYO_RS22030, dusB, nadE, GYO_RS24620, cobB, yitU, nadK, GYO_RS30150, coaD, GYO_RS30495, coaBC, ribF, tseB, GYO_RS33350, panD, panC, panB, GYO_2470, folE, ribT, ribH, ribA, ribE, ribD, coaA, GYO_RS35950, coxA, nadA, nadC, nadB, GYO_RS35985, coaE, nadK-2, pncB, GYO_RS38085, ywtE
Cellular modified amino acid biosynthetic process, and Riboflavin metabolism: coaX, pabC, folP, folB, folK, GYO_RS22030, dusB, GYO_RS24620, yitU, GYO_RS30150, coaD, GYO_RS30495, coaBC, ribF, tseB, GYO_RS33350, panD, panC, panB, GYO_2470, folE, ribT, ribH, ribA, ribE, ribD, coaA, coaE, ywtE
Riboflavin metabolism, and Tetrahydrofolate biosynthetic process: pabC, folP, folB, folK, GYO_RS22030, dusB, GYO_RS24620, yitU, ribF, folE, ribT, ribH, ribA, ribE, ribD, ywtE
Riboflavin biosynthesis, and ATP synthase subunit alpha, N-terminal domain-like superfamily: ribF, ribH, ribA, ribE, ribD
Tetrahydrofolate biosynthetic process: pabC, folP, folB, folK, folE
Pantothenate metabolic process, and Coenzyme A biosynthesis: coaX, GYO_RS30150, coaD, GYO_RS30495, coaBC, panD, panC, panB, coaA, coaE
Pantothenate biosynthesis: GYO_RS30150, GYO_RS30495, panD, panC, panB
Coenzyme A metabolic process: coaX, coaD, coaBC, coaA, coaE
Large ribosomal subunit: rplV, GYO_0149, rpmC, rplX, rpsH, rplF, rplR
Nicotinamide nucleotide biosynthetic process, and YebC-like: nadE, cobB, nadK, GYO_RS35950, coxA, nadA, nadC, nadB, GYO_RS35985, nadK-2, pncB, GYO_RS38085
NAD biosynthetic process, and Uracil catabolic process: nadA, nadC, nadB, GYO_RS35985, pncB, GYO_RS38085
Proline metabolic process, and Histidine metabolism: putB, GYO_RS24420, proG, proB, proA, proJ, proH, proI, GYO_RS38675, GYO_RS41390, GYO_RS41395, pruA, GYO_RS42210, hutP, hutH, hutU, hutI, hutG, GYO_RS42240, rocF, GYO_RS42695, rocD
Proline metabolic process, and Amino acid permease, conserved site: putB, GYO_RS24420, proG, proB, proA, proJ, proH, proI, GYO_RS38675, GYO_RS41390, GYO_RS41395, pruA, rocF, GYO_RS42695, rocD
